MapMan bin: Solute transport > primary active transport > VHP PPase family
Species: Gossypium hirsutum
Database: MapMan bin assignment (PLAZA 5.0)
Identifier: 24.1.4
Parent bin: Solute transport > primary active transport
Child terms with annotated genes: Solute transport > primary active transport > VHP PPase family > proton-translocating pyrophosphatase (VHP1) (16); Solute transport > primary active transport > VHP PPase family > proton-translocating pyrophosphatase (VHP2) (4)

Solute transport > primary active transport > VHP PPase family > proton-translocating pyrophosphatase (VHP1) (16):
Gohir.D08G223101, Gohir.A06G052500, Gohir.D13G207500, Gohir.D13G115033, Gohir.A08G089700, Gohir.A05G013400, Gohir.D08G100800, Gohir.A08G206301, Gohir.D05G014550, Gohir.A13G201700, Gohir.A05G122300, Gohir.A09G085900, Gohir.D05G123200, Gohir.D09G086000, Gohir.A13G112000, Gohir.D06G051500

Solute transport > primary active transport > VHP PPase family > proton-translocating pyrophosphatase (VHP2) (4):
Gohir.D06G120900 Gohir.D10G001600 Gohir.A10G001500 Gohir.A06G116100
